Pathway: Flagellar assembly - Thiomicrolovo subterrani
KEGG pathway tsub02040
Organism: Thiomicrolovo subterrani (Prokaryotes > Bacteria > Campylobacterota > Thiomicrolovo)
Derived from the reference map by orthology, which does not show that the pathway is active here.
Only part of this genome's gene assignments is listed here.
Class: Cellular Processes > Cell motility

Genes
  rpoD (WCX49_06315): RNA polymerase primary sigma factor [K03086]
  rpoN (WCX49_07660): RNA polymerase sigma-54 factor [K03092]
